Amino sugar and nucleotide sugar metabolism - Cardiobacterium hominis
KEGG pathway chj00520
Organism: Cardiobacterium hominis (Prokaryotes > Bacteria > other Gammaproteobacteria > Cardiobacterium)
Genes are placed on KEGG's reference pathway by orthology. The organism may not use every step.
Only part of this genome's gene assignments is listed here.
Class: Metabolism > Glycan biosynthesis and metabolism

## UDP-MurNAc biosynthesis, Fru-6P => UDP-MurNAc (module M00995, complete in this genome)
1. D-Fructose 6-phosphate => D-Glucosamine 6-phosphate. L-Glutamine + D-Fructose 6-phosphate <=> L-Glutamate + D-Glucosamine 6-phosphate (R00768, EC 2.6.1.16). Catalysed by glutamine---fructose-6-phosphate transaminase (isomerizing): glmS_1 (NCTC10426_00654), glmS_2 (NCTC10426_01936).
2. D-Glucosamine 6-phosphate <=> alpha-D-Glucosamine 1-phosphate. alpha-D-Glucosamine 1-phosphate <=> D-Glucosamine 6-phosphate (R02060, EC 5.4.2.10). Catalysed by phosphoglucosamine mutase: glmM (NCTC10426_00841).
3. alpha-D-Glucosamine 1-phosphate => N-Acetyl-alpha-D-glucosamine 1-phosphate. Acetyl-CoA + alpha-D-Glucosamine 1-phosphate <=> CoA + N-Acetyl-alpha-D-glucosamine 1-phosphate (R05332, EC 2.3.1.157). Catalysed by bifunctional UDP-N-acetylglucosamine pyrophosphorylase / glucosamine-1-phosphate N-acetyltransferase: glmU (NCTC10426_02135).
4. N-Acetyl-alpha-D-glucosamine 1-phosphate => UDP-N-acetyl-alpha-D-glucosamine. UTP + N-Acetyl-alpha-D-glucosamine 1-phosphate <=> Diphosphate + UDP-N-acetyl-alpha-D-glucosamine (R00416, EC 2.7.7.23). Catalysed by bifunctional UDP-N-acetylglucosamine pyrophosphorylase / glucosamine-1-phosphate N-acetyltransferase: glmU.
5. UDP-N-acetyl-alpha-D-glucosamine => UDP-N-acetyl-3-(1-carboxyvinyl)-D-glucosamine. Phosphoenolpyruvate + UDP-N-acetyl-alpha-D-glucosamine <=> UDP-N-acetyl-3-(1-carboxyvinyl)-D-glucosamine + Orthophosphate (R00660, EC 2.5.1.7). Catalysed by UDP-N-acetylglucosamine 1-carboxyvinyltransferase: murA (NCTC10426_02298).
6. UDP-N-acetyl-3-(1-carboxyvinyl)-D-glucosamine => UDP-N-acetylmuramate. UDP-N-acetylmuramate + NAD+ <=> UDP-N-acetyl-3-(1-carboxyvinyl)-D-glucosamine + NADH + H+ (R03191, EC 1.3.1.98). Catalysed by UDP-N-acetylmuramate dehydrogenase: murB (NCTC10426_02202). Alternatively: UDP-N-acetylmuramate + NADP+ <=> UDP-N-acetyl-3-(1-carboxyvinyl)-D-glucosamine + NADPH + H+ (R03192, EC 1.3.1.98). Catalysed by UDP-N-acetylmuramate dehydrogenase: murB.

## UDP-Glc biosynthesis, Glc => UDP-Glc (module M00549, complete in this genome)
1. alpha-D-Glucose => alpha-D-Glucose 6-phosphate. ATP + alpha-D-Glucose <=> ADP + alpha-D-Glucose 6-phosphate (R01786, EC 2.7.1.2). Catalysed by glucokinase: glk (NCTC10426_00834).
2. alpha-D-Glucose 6-phosphate <=> D-Glucose 1-phosphate. D-Glucose 1-phosphate <=> alpha-D-Glucose 6-phosphate (R00959, EC 5.4.2.2). Catalysed by phosphoglucomutase: pgm (NCTC10426_00229).
3. D-Glucose 1-phosphate <=> UDP-glucose. UTP + D-Glucose 1-phosphate <=> Diphosphate + UDP-glucose (R00289, EC 2.7.7.9). Catalysed by UTP--glucose-1-phosphate uridylyltransferase: galU (NCTC10426_00889).

## UDP-MurNAc biosynthesis, anhMurNAc => UDP-MurNAc (module M00996, complete in this genome)
1. 1,6-Anhydro-N-acetyl-beta-muramate => N-Acetylmuramic acid 6-phosphate. ATP + 1,6-Anhydro-N-acetyl-beta-muramate + H2O <=> ADP + N-Acetylmuramic acid 6-phosphate (R12755, EC 2.7.1.170). Catalysed by anhydro-N-acetylmuramic acid kinase: anmK (NCTC10426_00512).
2. N-Acetylmuramic acid 6-phosphate => N-Acetylmuramate. N-Acetylmuramic acid 6-phosphate + H2O <=> N-Acetylmuramate + Orthophosphate (R11785, EC 3.1.3.105). Catalysed by N-acetyl-D-muramate 6-phosphate phosphatase: gph_2 (NCTC10426_01280).
3. N-Acetylmuramate => N-Acetylmuramic acid alpha-1-phosphate. Reaction R11024.
4. N-Acetylmuramic acid alpha-1-phosphate => UDP-N-acetylmuramate. N-Acetylmuramic acid alpha-1-phosphate + UTP <=> UDP-N-acetylmuramate + Diphosphate (R11025, EC 2.7.7.99). Catalysed by N-acetyl-alpha-D-muramate 1-phosphate uridylyltransferase: rmlA2 (NCTC10426_01960).

## UDP-Galf biosynthesis, UDP-Glc => UDP-Galf (module M01004, complete in this genome)
1. UDP-glucose <=> UDP-alpha-D-galactose (R00291, EC 5.1.3.2). Catalysed by UDP-glucose 4-epimerase: galE (NCTC10426_01363).
2. UDP-alpha-D-galactose <=> UDP-alpha-D-galactofuranose (R00505, EC 5.4.99.9). Catalysed by UDP-galactopyranose mutase: rfbD (NCTC10426_01359).

## Further reactions
* UDP-glucose => UDP-glucuronate. UDP-glucose + H2O + 2 NAD+ <=> UDP-glucuronate + 2 NADH + 2 H+ (R00286, EC 1.1.1.22). Catalysed by UDPglucose 6-dehydrogenase: tuaD (NCTC10426_01154).
* D-Fructose 6-phosphate <=> D-Mannose 6-phosphate. D-Mannose 6-phosphate <=> D-Fructose 6-phosphate (R00772, EC 5.3.1.8). Catalysed by mannose-6-phosphate isomerase: manA_1 (NCTC10426_00482).
* N-Acetyl-D-mannosamine 6-phosphate <=> N-Acetyl-D-glucosamine 6-phosphate. N-Acetyl-D-glucosamine 6-phosphate <=> N-Acetyl-D-mannosamine 6-phosphate (R02087, EC 5.1.3.9). Catalysed by N-acylglucosamine-6-phosphate 2-epimerase: nanE (NCTC10426_00702).
* N-Acetyl-D-glucosamine 6-phosphate => D-Glucosamine 6-phosphate. N-Acetyl-D-glucosamine 6-phosphate + H2O <=> D-Glucosamine 6-phosphate + Acetate (R02059, EC 3.5.1.25). Catalysed by N-acetylglucosamine-6-phosphate deacetylase: nagA_1 (NCTC10426_00223), nagA_2 (NCTC10426_02440).
* Chitobiose => N-Acetyl-D-glucosamine. Chitobiose + H2O <=> 2 N-Acetyl-D-glucosamine (R00022, EC 3.2.1.52). Catalysed by beta-N-acetylhexosaminidase: nagZ (NCTC10426_00723).
* alpha-D-Glucose 6-phosphate <=> beta-D-Fructose 6-phosphate (R02740, EC 5.3.1.9). Catalysed by glucose-6-phosphate isomerase: pgi (NCTC10426_00228).
* alpha-D-Glucose 6-phosphate <=> D-Fructose 6-phosphate (R13199, EC 5.3.1.9). Catalysed by glucose-6-phosphate isomerase: pgi.
* D-Glucose 1-phosphate <=> ADP-glucose. ATP + D-Glucose 1-phosphate <=> Diphosphate + ADP-glucose (R00948, EC 2.7.7.27). Catalysed by glucose-1-phosphate adenylyltransferase: glgC (NCTC10426_00808).
* UDP-L-arabinose <=> UDP-L-arabinofuranose (R09009, EC 5.4.99.9). Catalysed by UDP-galactopyranose mutase: rfbD.
* D-Mannose => D-Mannose 6-phosphate. Protein N(pi)-phospho-L-histidine + D-Mannose <=> Protein histidine + D-Mannose 6-phosphate (R02630, EC 2.7.1.191). Catalysed by mannose PTS system EIIAB component: manX_1 (NCTC10426_00437), manX_2 (NCTC10426_00475); mannose PTS system EIIC component: manY_1 (NCTC10426_00438), manY_2 (NCTC10426_00476); mannose PTS system EIID component: manZ_1 (NCTC10426_00439), manZ_2 (NCTC10426_00477).
* D-Fructose => D-Fructose 6-phosphate. ATP + D-Fructose <=> ADP + D-Fructose 6-phosphate (R00760, EC 2.7.1.4). Catalysed by fructokinase: iolC_2 (NCTC10426_01712).
* N-Acetyl-D-galactosamine => N-Acetyl-D-galactosamine 6-phosphate. N-Acetyl-D-galactosamine + Protein N(pi)-phospho-L-histidine <=> N-Acetyl-D-galactosamine 6-phosphate + Protein histidine (R08366, EC 2.7.1.-). Catalysed by N-acetylgalactosamine PTS system EIIA component: manX_3 (NCTC10426_00647); N-acetylgalactosamine PTS system EIIB component: levE (NCTC10426_00650); N-acetylgalactosamine PTS system EIIC component: agaC (NCTC10426_00649); N-acetylgalactosamine PTS system EIID component: manZ_3 (NCTC10426_00648).
* D-Galactosamine => D-Galactosamine 6-phosphate. D-Galactosamine + Protein N(pi)-phospho-L-histidine <=> D-Galactosamine 6-phosphate + Protein histidine (R08367, EC 2.7.1.-). Catalysed by N-acetylgalactosamine PTS system EIIA component: manX_3.

## Modules complete in this genome
* UDP-Glc biosynthesis, Glc => UDP-Glc (M00549)
* UDP-GlcNAc biosynthesis, prokaryotes, Fru-6P => UDP-GlcNAc (M00909)
* UDP-MurNAc biosynthesis, Fru-6P => UDP-MurNAc (M00995)
* UDP-MurNAc biosynthesis, anhMurNAc => UDP-MurNAc (M00996)
* UDP-Galf biosynthesis, UDP-Glc => UDP-Galf (M01004)
